L-threonine degradation via oxydo-reductase pathway in Sinomicrobium oceani

Class: Amino-acid degradation. Proteins placed by automatic annotation (unreviewed entries).

Sub-pathway: glycine from L-threonine
Step 2 of 2: glycine C-acetyltransferase (EC 2.3.1.29). Genes: kbl (SAMN02927921_01540, A0A1K1P0M5)
  glycine + acetyl-CoA = (2S)-2-amino-3-oxobutanoate + CoA [RHEA:20736]
